One subsystem of EMBL GEMs Alkalibacter saccharofermentans DSM 14828, a genome-scale metabolic model of Alkalibacter saccharofermentans DSM 14828: 3 reactions and 1 gene.
The model file names no subsystems; reactions are grouped by the subsystem or pathway that their identifiers have in BiGG, VMH, KEGG or MetaCyc, so a group may be only a fragment of its pathway.

1. 4 carboxy 2 hydroxymuconate 6 semialdehyde dehydrogenase, EC 1.2.1.60
   H2O + NAD+ + 2-Hydroxy-5-carboxymethylmuconate-Semialdehyde => 2 H+ + NADH + 5-Carboxymethyl-2-hydroxymuconate  (cytosol)

2. 5 carboxymethyl 2 hydroxymuconate delta isomerase, EC 5.3.3.10
   5-Carboxymethyl-2-hydroxymuconate => 5-Carboxy-2-oxohept-3-enedioate  (cytosol)

3. 2-hydroxyhepta-2,4-diene-1,7-dioate isomerase
   2-Hydroxyhepta-2-4-dienedioate <=> 2-Oxohept-3-ene-1,7-dioate  (cytosol)
   Genes: WP_073269448.1

Subsystem: Tyrosine metabolism